Pathway: Glycerolipid metabolism - Gallibacterium anatis
KEGG pathway gan00561
Organism: Gallibacterium anatis (Prokaryotes > Bacteria > other Gammaproteobacteria > Gallibacterium)
Projected from a reference pathway through KEGG orthologs, so not all of it need apply to this organism.
Class: Metabolism > Lipid metabolism

## Reactions
  sn-Glycerol 3-phosphate => 1-Acyl-sn-glycerol 3-phosphate. sn-Glycerol 3-phosphate + Acyl-CoA <=> 1-Acyl-sn-glycerol 3-phosphate + CoA (R00851, EC 2.3.1.15). Catalysed by glycerol-3-phosphate O-acyltransferase: UMN179_00764.
  1-Acyl-sn-glycerol 3-phosphate => Phosphatidate. Phosphatidate + CoA <=> 1-Acyl-sn-glycerol 3-phosphate + Acyl-CoA (R02241, EC 2.3.1.51). Catalysed by 1-acyl-sn-glycerol-3-phosphate acyltransferase: UMN179_00610.
  Glycerol => sn-Glycerol 3-phosphate. ATP + Glycerol <=> ADP + sn-Glycerol 3-phosphate (R00847, EC 2.7.1.30). Catalysed by glycerol kinase: UMN179_00730.
  Acyl phosphate + sn-Glycerol 3-phosphate => 1-Acyl-sn-glycerol 3-phosphate. Acyl phosphate + sn-Glycerol 3-phosphate <=> 1-Acyl-sn-glycerol 3-phosphate + Orthophosphate (R12241, EC 2.3.1.275). Catalysed by acyl phosphate:glycerol-3-phosphate acyltransferase: UMN179_02311.
  1,2-Diacyl-sn-glycerol => Phosphatidate. ATP + 1,2-Diacyl-sn-glycerol <=> ADP + Phosphatidate (R02240, EC 2.7.1.107). Catalysed by diacylglycerol kinase (ATP): UMN179_01339.
  D-Glyceraldehyde <=> D-Glycerate. D-Glyceraldehyde + NAD+ + H2O <=> D-Glycerate + NADH + H+ (R01752, EC 1.2.1.3). Catalysed by aldehyde dehydrogenase (NAD+): UMN179_01656.
  D-Glycerate => 2-Phospho-D-glycerate. D-Glycerate + ATP <=> 2-Phospho-D-glycerate + ADP (R08572, EC 2.7.1.165). Catalysed by glycerate 2-kinase: UMN179_01945.
  Acyl-[acyl-carrier protein] => Acyl phosphate. Acyl-[acyl-carrier protein] + Orthophosphate <=> Acyl phosphate + Acyl-carrier protein (R12240, EC 2.3.1.274). Catalysed by phosphate acyltransferase: UMN179_00971.
